Organism: endosymbiont of Bathymodiolus septemdierum Myojin knoll, genome GCF_001547755.1 (Gammaproteobacteria); 5 of 6 orthologous groups of one pathway present.

- GlnA, Glutamine synthetase (COG0174; EC 6.3.1.2): BSEPE_RS04870 (WP_066044671.1, 471 aa)
  L-glutamate + NH4(+) + ATP = L-glutamine + ADP + phosphate + H(+)
- GltB1, Glutamate synthase domain 1 (COG0067; EC 1.4.1.13): BSEPE_RS07410 (WP_066045725.1, 1498 aa)
  2 L-glutamate + NADP(+) = L-glutamine + 2-oxoglutarate + NADPH + H(+)
- GltB2, Glutamate synthase domain 2 (COG0069; EC 1.4.1.13): BSEPE_RS02435 (WP_231893516.1, 507 aa), BSEPE_RS07410 (WP_066045725.1, 1498 aa)
  2 L-glutamate + NADP(+) = L-glutamine + 2-oxoglutarate + NADPH + H(+)
- GltB3, Glutamate synthase domain 3 (COG0070; EC 1.4.1.13): BSEPE_RS07410 (WP_066045725.1, 1498 aa)
  2 L-glutamate + NADP(+) = L-glutamine + 2-oxoglutarate + NADPH + H(+)
- GltD, NADPH-dependent glutamate synthase small chain (COG0493; EC 1.4.1.13): BSEPE_RS06370 (WP_066045248.1, 653 aa), BSEPE_RS06415 (WP_066045266.1, 477 aa)
  2 L-glutamate + NADP(+) = L-glutamine + 2-oxoglutarate + NADPH + H(+)
Not found in this genome: GdhA (COG0334)

Pathway or system: Glutamine biosynthesis.
